Organism: Lacipirellula parvula. Proteins placed by automatic annotation (unreviewed entries).

Other members. Genes: PLANPX_6085 (A0A5K7XNM6)

Pathway: trehalose biosynthesis (glycan biosynthesis) in Lacipirellula parvula.
